Organism: Stenotrophomonas ginsengisoli. Proteins placed by automatic annotation (unreviewed entries).

Sub-pathway: L-glutamate from L-proline
Step 2 of 2: L-glutamate gamma-semialdehyde dehydrogenase (EC 1.2.1.88); proline dehydrogenase (EC 1.5.5.2). Genes: ABB30_04005 (A0A0R0D874)
  L-glutamate 5-semialdehyde + NAD(+) + H2O = L-glutamate + NADH + 2 H(+) [RHEA:30235]
  L-proline + a quinone = (S)-1-pyrroline-5-carboxylate + a quinol + H(+) [RHEA:23784]

Pathway: L-proline degradation into L-glutamate (amino-acid degradation) in Stenotrophomonas ginsengisoli.
